1-deoxy-D-xylulose 5-phosphate biosynthesis in Acinetobacter gandensis

Class: Metabolic intermediate biosynthesis. Proteins placed by automatic annotation (unreviewed entries).

Sub-pathway: 1-deoxy-D-xylulose 5-phosphate from D-glyceraldehyde 3-phosphate and pyruvate
Step 1 of 1: 1-deoxy-D-xylulose-5-phosphate synthase (EC 2.2.1.7). Genes: dxs (A9J31_01960, A0A1A7RAX9)
  D-glyceraldehyde 3-phosphate + pyruvate + H(+) = 1-deoxy-D-xylulose 5-phosphate + CO2 [RHEA:12605]
